Organism: Petunia axillaris
Source: MapMan bin assignment (PLAZA 5.0)

Genes assigned to this bin (2):
- Peaxi162Scf01751g00008
- Peaxi162Scf00130g01210

MapMan bin: RNA processing > organelle machinery > pre-mRNA splicing > mitochondrial RNA splicing > group-II intron splicing > type-II splicing factor (nMAT3/4)
Identifier: 16.11.4.2.1.3
Parent bin: RNA processing > organelle machinery > pre-mRNA splicing > mitochondrial RNA splicing > group-II intron splicing
